Isopentenyl diphosphate biosynthesis via DXP pathway in Paenibacillus hemerocallicola

Class: Isoprenoid biosynthesis. Proteins placed by automatic annotation (unreviewed entries).

Sub-pathway: isopentenyl diphosphate from 1-deoxy-D-xylulose 5-phosphate
Step 1 of 6: 1-deoxy-D-xylulose-5-phosphate reductoisomerase (EC 1.1.1.267). Genes: dxr (FE784_21305, A0A5C4T6P9)
  2-C-methyl-D-erythritol 4-phosphate + NADP(+) = 1-deoxy-D-xylulose 5-phosphate + NADPH + H(+) [RHEA:13717]
Step 2 of 6: 2-C-methyl-D-erythritol 4-phosphate cytidylyltransferase (EC 2.7.7.60). Genes: ispD (FE784_31865, A0A5C4SZD9)
  2-C-methyl-D-erythritol 4-phosphate + CTP + H(+) = 4-CDP-2-C-methyl-D-erythritol + diphosphate [RHEA:13429]
Step 3 of 6: 4-(cytidine 5'-diphospho)-2-C-methyl-D-erythritol kinase (EC 2.7.1.148). Genes: ispE (FE784_30185, A0A5C4T326)
  4-CDP-2-C-methyl-D-erythritol + ATP = 4-CDP-2-C-methyl-D-erythritol 2-phosphate + ADP + H(+) [RHEA:18437]
Step 4 of 6: 2-C-methyl-D-erythritol 2,4-cyclodiphosphate synthase (EC 4.6.1.12). Genes: ispF (FE784_31870, A0A5C4T048)
  4-CDP-2-C-methyl-D-erythritol 2-phosphate = 2-C-methyl-D-erythritol 2,4-cyclic diphosphate + CMP [RHEA:23864]
Step 5 of 6: (E)-4-hydroxy-3-methylbut-2-enyl-diphosphate synthase (flavodoxin) (EC 1.17.7.3). Genes: ispG (FE784_09445, A0A5C4TBN3)
  (2E)-4-hydroxy-3-methylbut-2-enyl diphosphate + oxidized [flavodoxin] + H2O + 2 H(+) = 2-C-methyl-D-erythritol 2,4-cyclic diphosphate + reduced [flavodoxin] [RHEA:43604]
Step 6 of 6: 4-hydroxy-3-methylbut-2-enyl diphosphate reductase (EC 1.17.7.4). Genes: ispH (FE784_32965, A0A5C4SYX4)
  dimethylallyl diphosphate + 2 oxidized [2Fe-2S]-[ferredoxin] + H2O = (2E)-4-hydroxy-3-methylbut-2-enyl diphosphate + 2 reduced [2Fe-2S]-[ferredoxin] + 2 H(+) [RHEA:24825]
  isopentenyl diphosphate + 2 oxidized [2Fe-2S]-[ferredoxin] + H2O = (2E)-4-hydroxy-3-methylbut-2-enyl diphosphate + 2 reduced [2Fe-2S]-[ferredoxin] + 2 H(+) [RHEA:24488]
